A KEGG organism pathway
Organism: Xanthomonas sacchari (Prokaryotes > Bacteria > other Gammaproteobacteria > Xanthomonas)
The steps and any description are KEGG's general ones. This genome's genes are matched to them by orthology.

Interactions and regulation (reference wiring, genes placed by orthology):
Orthophosphate is linked to SB85_07800 [phoR] (relation type not given).
SB85_07800 [phoR] activates SB85_07795 [phoB] by phosphorylation.
SB85_07795 [phoB] induces expression of SB85_05985 [ALP].
Magnesium cation is linked to SB85_11470 [phoQ] (relation type not given).
SB85_11470 [phoQ] activates SB85_11475 [phoP] by phosphorylation.
SB85_11475 [phoP] induces expression of SB85_13110 [phoN].
Polymyxin B is linked to SB85_11470 [phoQ] (relation type not given).
SB85_18955 [creC] activates SB85_18960 [creB] by phosphorylation.
Copper is linked to SB85_05345 [cusS] (relation type not given).
SB85_05345 [cusS] activates SB85_05340 [cusR] by phosphorylation.
SB85_11520 [baeS] activates SB85_11525 [baeR] by phosphorylation.
SB85_11525 [baeR] represses expression of SB85_05330 [mdtA]/SB85_15785 [mdtA]/SB85_19700 [mdtA], SB85_05335 [mdtB]/SB85_15780 [mdtB]/SB85_19695 [mdtB], SB85_15775 [mdtC], SB85_14690 [smeA], SB85_11510 [smeB]/SB85_14695 [smeB] and SB85_11505 [smeC]/SB85_14700 [smeC].
L-Noradrenaline/L-Adrenaline activates SB85_17295 [qseC].
SB85_17295 [qseC] activates SB85_17290 [qseB] by phosphorylation.
SB85_17290 [qseB] induces expression of SB85_01850 [fliC]/SB85_01855 [fliC]/SB85_01860 [fliC], fliA and motC/SB85_10260 [motA].
Potassium cation activates SB85_09135 [kdpD].
SB85_09135 [kdpD] activates SB85_09130 [kdpE] by phosphorylation.
SB85_09130 [kdpE] induces expression of SB85_09150 [kdpA], SB85_09145 [kdpB] and SB85_09140 [kdpC].
SB85_11325 [desK] activates SB85_11320 [desR] by phosphorylation.
SB85_17150 [tctE] activates SB85_17145 [tctD] by phosphorylation.
SB85_05085 [glnD] activates SB85_13665 [glnB]/SB85_14835 [glnB].
SB85_13665 [glnB]/SB85_14835 [glnB] activates SB85_13675 [glnL].
SB85_13675 [glnL] activates SB85_13680 [glnG] by phosphorylation.
SB85_13680 [glnG] induces expression of glnA/SB85_04665 [glnA]/SB85_04675 [glnA].
Nitrogen is linked to SB85_13675 [glnL] (relation type not given).
SB85_18250 [pilS] activates the complex of SB85_18245 [pilR] + SB85_01820 [rpoN]/SB85_19460 [rpoN] by phosphorylation.
The complex of SB85_18245 [pilR] + SB85_01820 [rpoN]/SB85_19460 [rpoN] induces expression of SB85_18235 [pilA].
L-Noradrenaline/L-Adrenaline is linked to SB85_17295 [qseC] (relation type not given).
The complex of SB85_00500 [pilJ] + SB85_00505 [chpA] + SB85_00495 [pilI] activates SB85_00485 [pilG] and SB85_00490 [pilH]/SB85_07305 [pilH] by phosphorylation.
The complex of SB85_01615 [cheA]/SB85_01655 [cheA]/SB85_18995 [cheA] + SB85_00050 [mcp] group (SB85_00050 [mcp], SB85_01535 [mcp], SB85_01555 [mcp], SB85_01565 [mcp], SB85_01570 [mcp], SB85_01575 [mcp], SB85_01580 [mcp], SB85_01590 [mcp], SB85_01595 [mcp], SB85_01605 [mcp], SB85_01610 [mcp], SB85_01980 [mcp], SB85_05555 [mcp], SB85_05560 [mcp], SB85_08960 [mcp], SB85_12090 [mcp], SB85_13105 [mcp], SB85_13305 [mcp], SB85_16280 [mcp], SB85_17360 [mcp], SB85_18720 [mcp], SB85_19000 [mcp], SB85_19005 [mcp], SB85_19010 [mcp], SB85_19535 [mcp], SB85_19540 [mcp]) + SB85_01545 [cheW]/SB85_05550 [cheW]/SB85_19015 [cheW] activates SB85_01620 [cheY] group (SB85_01620 [cheY], SB85_01665 [cheY], SB85_02110 [cheY], SB85_16425 [cheY]), SB85_01515 [cheB]/SB85_19030 [cheB] and SB85_01920 [cheV] by phosphorylation.
SB85_01515 [cheB]/SB85_19030 [cheB] inhibits SB85_00050 [mcp] group by demethylation.
SB85_19025 [cheR] activates SB85_00050 [mcp] group by methylation.
SB85_04440 [algZ] activates SB85_16450 [algR] by phosphorylation.
SB85_01470 [rpfG] acts indirectly on SB85_01820 [rpoN]/SB85_19460 [rpoN].
SB85_01115 [regB] activates SB85_01110 [regA] by phosphorylation.
SB85_01110 [regA] induces expression of SB85_02170 [CYC], SB85_04530 [UQCRFS1], SB85_04520 [CYC1], SB85_12195 [cydA]/SB85_18510 [cydA], SB85_12190 [cydB] and SB85_18520 [cydX].
SB85_01930 [flgM] inhibits fliA.

Genes:
SB85_07800: histidine kinase [K07636; EC 2.7.13.3]
SB85_07795: transcriptional regulator PhoB [K07657]
SB85_05985: alkaline phosphatase [K01077; EC 3.1.3.1]
SB85_04840: phosphate ABC transporter substrate-binding protein [K02040]
SB85_04845: phosphate-binding protein [K02040]
SB85_13405: flagellar motor protein MotB [K02040]
SB85_11470: ATPase [K07637; EC 2.7.13.3]
SB85_11475: transcriptional regulator [K07660]
SB85_13110: phosphatase [K09474; EC 3.1.3.2]
ompR (SB85_11640): osmolarity response regulator [K07659]
SB85_06570: peptidase S1 [K04771; EC 3.4.21.107]
SB85_18955: histidine kinase [K07641; EC 2.7.13.3]
SB85_18960: hypothetical protein [K07663]
SB85_11520: histidine kinase [K07642; EC 2.7.13.3]
SB85_11525: transcriptional regulator [K07664]
SB85_05330: RND transporter [K07799]
SB85_15785: membrane protein [K07799]
SB85_19700: membrane protein [K07799]
SB85_05335: acriflavine resistance protein B [K07788]
SB85_15780: acriflavine resistance protein B [K07788]
SB85_19695: acriflavine resistance protein B [K07788]
SB85_15775: acriflavin resistance protein [K07789]
SB85_14690: hemolysin D [K18321]
SB85_11510: multidrug transporter [K18322]
SB85_14695: multidrug transporter [K18322]
SB85_11505: transporter [K18323]
SB85_14700: transporter [K18323]
SB85_05345: histidine kinase [K07644; EC 2.7.13.3]
SB85_05340: transcriptional regulator [K07665]
SB85_17295: histidine kinase [K07645; EC 2.7.13.3]
SB85_17290: transcriptional regulator [K07666]
SB85_01850: flagellin [K02406]
SB85_01855: flagellin [K02406]
SB85_01860: flagellin [K02406]
fliA (SB85_01670): flagellar biosynthesis sigma factor [K02405]
motC (SB85_01650): flagellar motor protein [K02556]
SB85_10260: flagellar motor protein MotA [K02556]
SB85_09135: histidine kinase [K07646; EC 2.7.13.3]
SB85_09130: transcriptional regulator [K07667]
SB85_09150: potassium ABC transporter ATPase [K01546]
SB85_09145: potassium-transporting ATPase subunit B [K01547; EC 7.2.2.6]
SB85_09140: potassium-transporting ATPase subunit C [K01548]
SB85_17150: histidine kinase [K07649; EC 2.7.13.3]
SB85_17145: transcriptional regulator [K07774]
SB85_15115: cytochrome oxidase assembly protein [K02259; EC 1.17.99.9]
SB85_12620: chromosomal replication initiator protein DnaA [K02313]
SB85_06255: membrane protein [K14205; EC 2.3.2.3]
SB85_15350: D-alanyl-D-alanine dipeptidase [K08641; EC 3.4.13.22]
SB85_07060: peptidase [K07260; EC 3.4.17.14]
SB85_04440: hypothetical protein [K08082; EC 2.7.13.3]
SB85_16450: chemotaxis protein CheY [K08083]
SB85_14305: ABC transporter ATP-binding protein [K09697; EC 7.2.2.4]
SB85_14310: sodium ABC transporter permease [K09696]
SB85_18410: chemotaxis protein CheY [K07687]
sirA (SB85_03000): response regulator [K07689]
SB85_19835: carbon storage regulator [K03563]
SB85_00790: beta-lactamase [K01467; EC 3.5.2.6]
SB85_11325: histidine kinase [K07778; EC 2.7.13.3]
SB85_11320: transcriptional regulator [K07693]
SB85_05095: hypothetical protein [K27078]
SB85_05110: protein U [K27078]
SB85_05100: pili assembly chaperone [K07346]
SB85_05120: pili assembly chaperone [K07346]
SB85_05105: hypothetical protein [K07347]
SB85_14240: hypothetical protein [K02651]
SB85_14265: pilus assembly protein [K02651]
SB85_14235: pilus assembly protein CpaB [K02279]
SB85_14225: signal peptide protein [K02283; EC 7.4.2.8]
SB85_14220: type II secretion protein F [K12510]
SB85_14215: type II secretion protein F [K12511]
SB85_05085: protein-PII uridylyltransferase [K00990; EC 2.7.7.59]
SB85_13665: nitrogen regulatory protein P-II 1 [K04751]
SB85_14835: nitrogen regulatory protein P-II 1 [K04751]
SB85_13675: histidine kinase [K07708; EC 2.7.13.3]
SB85_13680: chemotaxis protein CheY [K07712]
SB85_04665: glutamine synthetase [K01915; EC 6.3.1.2]
SB85_04675: gamma-glutamylputrescine synthetase [K01915; EC 6.3.1.2]
glnA (SB85_13655): glutamine synthetase [K01915; EC 6.3.1.2]
SB85_06435: acetyl-CoA acetyltransferase [K00626; EC 2.3.1.9]
SB85_13705: acetyl-CoA acetyltransferase [K00626; EC 2.3.1.9]
SB85_17190: C4-dicarboxylate transporter [K11103]
SB85_18250: ATPase [K02668; EC 2.7.13.3]
SB85_18245: chemotaxis protein CheY [K02667]
SB85_01820: RNA polymerase sigma54 factor [K03092]
SB85_19460: RNA polymerase sigma54 factor [K03092]
SB85_18235: fimbrial protein [K02650]
SB85_19025: SAM-dependent methyltransferase [K00575; EC 2.1.1.80]
SB85_00050: chemotaxis protein [K03406]
SB85_01535: chemotaxis protein [K03406]
SB85_01555: chemotaxis protein [K03406]
SB85_01565: chemotaxis protein [K03406]
SB85_01570: chemotaxis protein [K03406]
SB85_01575: chemotaxis protein [K03406]
SB85_01580: chemotaxis protein [K03406]
SB85_01590: chemotaxis protein [K03406]
SB85_01595: chemotaxis protein [K03406]
SB85_01605: chemotaxis protein [K03406]
SB85_01610: chemotaxis protein [K03406]
SB85_01980: chemotaxis protein [K03406]
SB85_05555: chemotaxis protein [K03406]
SB85_05560: chemotaxis protein [K03406]
SB85_08960: chemotaxis protein [K03406]
SB85_12090: chemotaxis protein [K03406]
SB85_13105: chemotaxis protein [K03406]
SB85_13305: chemotaxis protein [K03406]
SB85_16280: chemotaxis protein [K03406]
SB85_17360: chemotaxis protein [K03406]
SB85_18720: chemotaxis protein [K03406]
SB85_19000: chemotaxis protein [K03406]
SB85_19005: chemotaxis protein [K03406]
SB85_19010: chemotaxis protein [K03406]
SB85_19535: chemotaxis protein [K03406]
SB85_19540: chemotaxis protein [K03406]
SB85_01545: chemotaxis protein [K03408]
SB85_05550: membrane protein [K03408]
SB85_19015: membrane protein [K03408]
SB85_01615: chemotaxis protein [K03407; EC 2.7.13.3]
SB85_01655: chemotaxis protein [K03407; EC 2.7.13.3]
SB85_18995: chemotaxis protein CheA [K03407; EC 2.7.13.3]
SB85_01620: Fis family transcriptional regulator [K03413]
SB85_01665: histidine kinase [K03413]
SB85_02110: chemotaxis protein CheY [K03413]
SB85_16425: response regulator receiver protein [K03413]
SB85_01515: chemotaxis protein [K03412; EC 3.1.1.61, 3.5.1.44]
SB85_19030: chemotaxis protein CheY [K03412; EC 3.1.1.61, 3.5.1.44]
SB85_01920: chemotaxis protein CheW [K03415]
SB85_00500: chemotaxis protein [K02660]
SB85_00495: chemotaxis protein CheW [K02659]
SB85_00505: transcriptional regulator [K06596]
SB85_00485: pilus assembly protein PilG [K02657]
SB85_00490: chemotaxis protein CheY [K02658]
SB85_07305: chemotaxis protein CheY [K02658]
SB85_00515: chemotaxis protein CheW [K06598]
SB85_13005: C4-dicarboxylate ABC transporter [K11688]
SB85_13010: C4-dicarboxylate ABC transporter [K11689]
SB85_13015: membrane protein [K11690]
SB85_01810: Fis family transcriptional regulator [K10941]
SB85_01470: cation tolerance protein CutA [K13815]
SB85_11155: transcriptional regulator [K10914]
SB85_01480: enoyl-CoA hydratase [K13816]
SB85_01115: histidine kinase [K15011; EC 2.7.13.3]
SB85_01110: chemotaxis protein CheY [K15012]
SB85_04530: ubiquinol-cytochrome C reductase [K00411; EC 7.1.1.8]
SB85_04520: ubiquinol cytochrome C oxidoreductase [K00413]
SB85_02170: cytochrome C [K08738]
SB85_12195: cytochrome D ubiquinol oxidase subunit I [K00425; EC 7.1.1.7]
SB85_18510: cytochrome d terminal oxidase subunit 1 [K00425; EC 7.1.1.7]
SB85_12190: ubiquinol oxidase subunit II [K00426; EC 7.1.1.7]
SB85_18520: cytochrome bd biosynthesis protein [K00424; EC 7.1.1.7]
SB85_17250: membrane protein [K12340]
SB85_04200: polysaccharide biosynthesis protein GumB [K01991]
SB85_20425: phosphotyrosine protein phosphatase [K25307; EC 3.1.3.48]
SB85_18655: acyl-CoA thioesterase [K01051; EC 3.1.1.11]
SB85_05320: cellulase [K01179; EC 3.2.1.4]
SB85_10490: endoglucanase [K01179; EC 3.2.1.4]
SB85_10495: endoglucanase [K01179; EC 3.2.1.4]
SB85_13415: cellulase [K01179; EC 3.2.1.4]
SB85_13420: cellulase [K01179; EC 3.2.1.4]
SB85_13425: cellulase [K01179; EC 3.2.1.4]
SB85_14600: transposase [K01179; EC 3.2.1.4]
SB85_06815: iron dicitrate transport regulator FecR [K07165]
SB85_13875: histidine kinase [K07165]
SB85_01930: flagellar protein [K02398]

The pathway described above: Two-component system - Xanthomonas sacchari
KEGG pathway xsa02020
Class: Environmental Information Processing > Signal transduction

Two-component signal transduction systems enable bacteria to sense, respond, and adapt to changes in their environment or in their intracellular state. Each two-component system consists of a sensor protein-histidine kinase (HK) and a response regulator (RR). In the prototypical two-component pathway, the sensor HK phosphorylates its own conserved His residue in response to a signal(s) in the environment. Subsequently, the phosphoryl group of HK is transferred onto a specific Asp residue on the RR. The activated RR can then effect changes in cellular physiology, often by regulating gene expression. Two-component pathways thus often enable cells to sense and respond to stimuli by inducing changes in transcription.
